Monobactam biosynthesis - Elizabethkingia bruuniana
KEGG pathway egm00261
Organism: Elizabethkingia bruuniana (Prokaryotes > Bacteria > Bacteroidota > Elizabethkingia)
Projected from a reference pathway through KEGG orthologs, so not all of it need apply to this organism.
Class: Metabolism > Biosynthesis of other secondary metabolites

[Reactions]
L-Aspartate => 4-Phospho-L-aspartate. ATP + L-Aspartate <=> ADP + 4-Phospho-L-aspartate (R00480, EC 2.7.2.4). Catalysed by aspartate kinase: AYC65_02600, AYC65_01630; bifunctional aspartokinase / homoserine dehydrogenase 1: AYC65_19655, AYC65_06965.
Sulfate => Adenylyl sulfate. ATP + Sulfate <=> Diphosphate + Adenylyl sulfate (R00529, EC 2.7.7.4). Catalysed by sulfate adenylyltransferase subunit 1: AYC65_00990; sulfate adenylyltransferase subunit 2: AYC65_00985.
Pyruvate + L-Aspartate 4-semialdehyde => (2S,4S)-4-Hydroxy-2,3,4,5-tetrahydrodipicolinate. L-Aspartate 4-semialdehyde + Pyruvate <=> (2S,4S)-4-Hydroxy-2,3,4,5-tetrahydrodipicolinate + H2O (R10147, EC 4.3.3.7). Catalysed by 4-hydroxy-tetrahydrodipicolinate synthase: AYC65_13730, AYC65_20005.
(2S,4S)-4-Hydroxy-2,3,4,5-tetrahydrodipicolinate => 2,3,4,5-Tetrahydrodipicolinate. 2,3,4,5-Tetrahydrodipicolinate + NAD+ + H2O <=> (2S,4S)-4-Hydroxy-2,3,4,5-tetrahydrodipicolinate + NADH + H+ (R04198, EC 1.17.1.8). Catalysed by 4-hydroxy-tetrahydrodipicolinate reductase: AYC65_01285, AYC65_15460, AYC65_10095.
(2S,4S)-4-Hydroxy-2,3,4,5-tetrahydrodipicolinate => 2,3,4,5-Tetrahydrodipicolinate. 2,3,4,5-Tetrahydrodipicolinate + NADP+ + H2O <=> (2S,4S)-4-Hydroxy-2,3,4,5-tetrahydrodipicolinate + NADPH + H+ (R04199, EC 1.17.1.8). Catalysed by 4-hydroxy-tetrahydrodipicolinate reductase: AYC65_01285, AYC65_15460, AYC65_10095.

[Other genes on the map]
AYC65_18855: aspartate-semialdehyde dehydrogenase [K00133; EC 1.2.1.11]
